Glycerophospholipid metabolism in Saccharomyces eubayanus (part 8 of 8)
Subsystem of ecModel_batch_curated (Yeast-Species-GEMs, ec_Saccharomyces_eubayanus_GEM), a genome-scale metabolic model of Saccharomyces eubayanus. It holds 910 reactions and 41 genes.

- monolysocardiolipin (1-16:0, 2-18:1, 4-18:1) + phosphatidylcholine (1-18:0, 2-18:1) → 1-acylglycerophosphocholine (18:0) + cardiolipin (1-16:0, 2-18:1, 3-18:1, 4-18:1) in the mitochondrial membrane. MLCL (1-16:0, 2-18:1, 4-18:1):PC (1-18:0, 2-18:1) acyltransferase, mitochondrial membrane (EC 2.3.1.23), encoded by A0A0L8RAH6_SACEU.
- 1-acylglycerophosphocholine (18:0) + cardiolipin (1-18:0, 2-16:1, 3-18:1, 4-18:1) → monolysocardiolipin (1-18:0, 2-16:1, 4-18:1) + phosphatidylcholine (1-18:0, 2-18:1) in the mitochondrial membrane. MLCL (1-18:0, 2-16:1, 4-18:1):PC (1-18:0, 2-18:1) acyltransferase, mitochondrial membrane (reversible) (EC 2.3.1.23), encoded by A0A0L8RAH6_SACEU.
- monolysocardiolipin (1-16:1, 2-18:1, 4-18:1) + phosphatidylcholine (1-18:0, 2-18:1) → 1-acylglycerophosphocholine (18:0) + cardiolipin (1-16:1, 2-18:1, 3-18:1, 4-18:1) in the mitochondrial membrane. MLCL (1-16:1, 2-18:1, 4-18:1):PC (1-18:0, 2-18:1) acyltransferase, mitochondrial membrane (EC 2.3.1.23), encoded by A0A0L8RAH6_SACEU.
- 1-acylglycerophosphocholine (18:0) + cardiolipin (1-18:1, 2-16:1, 3-18:1, 4-18:1) → monolysocardiolipin (1-18:1, 2-16:1, 4-18:1) + phosphatidylcholine (1-18:0, 2-18:1) in the mitochondrial membrane. MLCL (1-18:1, 2-16:1, 4-18:1):PC (1-18:0, 2-18:1) acyltransferase, mitochondrial membrane (reversible) (EC 2.3.1.23), encoded by A0A0L8RAH6_SACEU.
- monolysocardiolipin (1-18:1, 2-16:1, 4-18:1) + phosphatidylcholine (1-18:1, 2-18:1) → 1-acylglycerophosphocholine (18:1) + cardiolipin (1-18:1, 2-16:1, 3-18:1, 4-18:1) in the mitochondrial membrane. MLCL (1-18:1, 2-16:1, 4-18:1):PC (1-18:1, 2-18:1) acyltransferase, mitochondrial membrane (EC 2.3.1.23), encoded by A0A0L8RAH6_SACEU.
- cardiolipin (1-16:0, 2-18:1, 3-16:1, 4-18:1) + 1-acylglycerophosphocholine (18:1) → monolysocardiolipin (1-16:0, 2-18:1, 4-18:1) + phosphatidylcholine (1-18:1, 2-16:1) in the mitochondrial membrane. MLCL (1-16:0, 2-18:1, 4-18:1):PC (1-18:1, 2-16:1) acyltransferase, mitochondrial membrane (reversible) (EC 2.3.1.23), encoded by A0A0L8RAH6_SACEU.
- monolysocardiolipin (1-16:0, 2-18:1, 4-18:1) + phosphatidylcholine (1-16:0, 2-16:1) → cardiolipin (1-16:0, 2-18:1, 3-16:1, 4-18:1) + 1-acylglycerophosphocholine (16:0) in the mitochondrial membrane. MLCL (1-16:0, 2-18:1, 4-18:1):PC (1-16:0, 2-16:1) acyltransferase, mitochondrial membrane (EC 2.3.1.23), encoded by A0A0L8RAH6_SACEU.
- H2O + cardiolipin (1-16:0, 2-18:1, 3-16:1, 4-18:1) → H+ + palmitate + monolysocardiolipin (2-18:1, 3-16:1, 4-18:1) in the mitochondrial membrane. CL (1-16:0, 2-18:1, 3-16:1, 4-18:1) phospholipase (1-position), mitochondrial membrane (EC 3.5.1.-), encoded by A0A0L8RJS3_SACEU.
- cardiolipin (1-16:0, 2-18:1, 3-16:1, 4-18:1) + 1-acylglycerophosphocholine (16:0) → monolysocardiolipin (1-16:0, 2-18:1, 4-18:1) + phosphatidylcholine (1-16:0, 2-16:1) in the mitochondrial membrane. MLCL (1-16:0, 2-18:1, 4-18:1):PC (1-16:0, 2-16:1) acyltransferase, mitochondrial membrane (reversible) (EC 2.3.1.23), encoded by A0A0L8RAH6_SACEU.
- monolysocardiolipin (1-16:0, 2-18:1, 4-18:1) + phosphatidylcholine (1-16:1, 2-16:1) → cardiolipin (1-16:0, 2-18:1, 3-16:1, 4-18:1) + 1-acylglycerophosphocholine (16:1) in the mitochondrial membrane. MLCL (1-16:0, 2-18:1, 4-18:1):PC (1-16:1, 2-16:1) acyltransferase, mitochondrial membrane (EC 2.3.1.23), encoded by A0A0L8RAH6_SACEU.
- cardiolipin (1-16:0, 2-18:1, 3-16:1, 4-18:1) + 1-acylglycerophosphocholine (16:1) → monolysocardiolipin (1-16:0, 2-18:1, 4-18:1) + phosphatidylcholine (1-16:1, 2-16:1) in the mitochondrial membrane. MLCL (1-16:0, 2-18:1, 4-18:1):PC (1-16:1, 2-16:1) acyltransferase, mitochondrial membrane (reversible) (EC 2.3.1.23), encoded by A0A0L8RAH6_SACEU.
- monolysocardiolipin (1-16:0, 2-18:1, 4-18:1) + phosphatidylcholine (1-18:0, 2-16:1) → cardiolipin (1-16:0, 2-18:1, 3-16:1, 4-18:1) + 1-acylglycerophosphocholine (18:0) in the mitochondrial membrane. MLCL (1-16:0, 2-18:1, 4-18:1):PC (1-18:0, 2-16:1) acyltransferase, mitochondrial membrane (EC 2.3.1.23), encoded by A0A0L8RAH6_SACEU.
- cardiolipin (1-16:0, 2-18:1, 3-16:1, 4-18:1) + 1-acylglycerophosphocholine (18:0) → monolysocardiolipin (1-16:0, 2-18:1, 4-18:1) + phosphatidylcholine (1-18:0, 2-16:1) in the mitochondrial membrane. MLCL (1-16:0, 2-18:1, 4-18:1):PC (1-18:0, 2-16:1) acyltransferase, mitochondrial membrane (reversible) (EC 2.3.1.23), encoded by A0A0L8RAH6_SACEU.
- monolysocardiolipin (1-16:0, 2-18:1, 4-18:1) + phosphatidylcholine (1-18:1, 2-16:1) → cardiolipin (1-16:0, 2-18:1, 3-16:1, 4-18:1) + 1-acylglycerophosphocholine (18:1) in the mitochondrial membrane. MLCL (1-16:0, 2-18:1, 4-18:1):PC (1-18:1, 2-16:1) acyltransferase, mitochondrial membrane (EC 2.3.1.23), encoded by A0A0L8RAH6_SACEU.
- 1-acylglycerophosphocholine (18:1) + cardiolipin (1-16:0, 2-18:1, 3-18:1, 4-18:1) → monolysocardiolipin (1-16:0, 2-18:1, 4-18:1) + phosphatidylcholine (1-18:1, 2-18:1) in the mitochondrial membrane. MLCL (1-16:0, 2-18:1, 4-18:1):PC (1-18:1, 2-18:1) acyltransferase, mitochondrial membrane (reversible) (EC 2.3.1.23), encoded by A0A0L8RAH6_SACEU.
- monolysocardiolipin (1-16:0, 2-18:1, 4-18:1) + phosphatidylcholine (1-16:0, 2-18:1) → 1-acylglycerophosphocholine (16:0) + cardiolipin (1-16:0, 2-18:1, 3-18:1, 4-18:1) in the mitochondrial membrane. MLCL (1-16:0, 2-18:1, 4-18:1):PC (1-16:0, 2-18:1) acyltransferase, mitochondrial membrane (EC 2.3.1.23), encoded by A0A0L8RAH6_SACEU.
- 1-acylglycerophosphocholine (16:0) + cardiolipin (1-18:0, 2-16:1, 3-18:1, 4-18:1) → monolysocardiolipin (1-18:0, 2-16:1, 4-18:1) + phosphatidylcholine (1-16:0, 2-18:1) in the mitochondrial membrane. MLCL (1-18:0, 2-16:1, 4-18:1):PC (1-16:0, 2-18:1) acyltransferase, mitochondrial membrane (reversible) (EC 2.3.1.23), encoded by A0A0L8RAH6_SACEU.
- 1-acylglycerophosphocholine (16:0) + cardiolipin (1-18:1, 2-16:1, 3-18:1, 4-18:1) → monolysocardiolipin (1-18:1, 2-16:1, 4-18:1) + phosphatidylcholine (1-16:0, 2-18:1) in the mitochondrial membrane. MLCL (1-18:1, 2-16:1, 4-18:1):PC (1-16:0, 2-18:1) acyltransferase, mitochondrial membrane (reversible) (EC 2.3.1.23), encoded by A0A0L8RAH6_SACEU.
- 1-acylglycerophosphocholine (16:0) + cardiolipin (1-16:0, 2-18:1, 3-18:1, 4-18:1) → monolysocardiolipin (1-16:0, 2-18:1, 4-18:1) + phosphatidylcholine (1-16:0, 2-18:1) in the mitochondrial membrane. MLCL (1-16:0, 2-18:1, 4-18:1):PC (1-16:0, 2-18:1) acyltransferase, mitochondrial membrane (reversible) (EC 2.3.1.23), encoded by A0A0L8RAH6_SACEU.
- monolysocardiolipin (1-16:0, 2-18:1, 4-18:1) + phosphatidylcholine (1-16:1, 2-18:1) → 1-acylglycerophosphocholine (16:1) + cardiolipin (1-16:0, 2-18:1, 3-18:1, 4-18:1) in the mitochondrial membrane. MLCL (1-16:0, 2-18:1, 4-18:1):PC (1-16:1, 2-18:1) acyltransferase, mitochondrial membrane (EC 2.3.1.23), encoded by A0A0L8RAH6_SACEU.
- 1-acylglycerophosphocholine (16:1) + cardiolipin (1-18:0, 2-16:1, 3-18:1, 4-18:1) → monolysocardiolipin (1-18:0, 2-16:1, 4-18:1) + phosphatidylcholine (1-16:1, 2-18:1) in the mitochondrial membrane. MLCL (1-18:0, 2-16:1, 4-18:1):PC (1-16:1, 2-18:1) acyltransferase, mitochondrial membrane (reversible) (EC 2.3.1.23), encoded by A0A0L8RAH6_SACEU.
- monolysocardiolipin (1-16:1, 2-18:1, 4-18:1) + phosphatidylcholine (1-16:1, 2-18:1) → 1-acylglycerophosphocholine (16:1) + cardiolipin (1-16:1, 2-18:1, 3-18:1, 4-18:1) in the mitochondrial membrane. MLCL (1-16:1, 2-18:1, 4-18:1):PC (1-16:1, 2-18:1) acyltransferase, mitochondrial membrane (EC 2.3.1.23), encoded by A0A0L8RAH6_SACEU.
- 1-acylglycerophosphocholine (16:1) + cardiolipin (1-18:1, 2-16:1, 3-18:1, 4-18:1) → monolysocardiolipin (1-18:1, 2-16:1, 4-18:1) + phosphatidylcholine (1-16:1, 2-18:1) in the mitochondrial membrane. MLCL (1-18:1, 2-16:1, 4-18:1):PC (1-16:1, 2-18:1) acyltransferase, mitochondrial membrane (reversible) (EC 2.3.1.23), encoded by A0A0L8RAH6_SACEU.
- 1-acylglycerophosphocholine (16:1) + cardiolipin (1-16:0, 2-18:1, 3-18:1, 4-18:1) → monolysocardiolipin (1-16:0, 2-18:1, 4-18:1) + phosphatidylcholine (1-16:1, 2-18:1) in the mitochondrial membrane. MLCL (1-16:0, 2-18:1, 4-18:1):PC (1-16:1, 2-18:1) acyltransferase, mitochondrial membrane (reversible) (EC 2.3.1.23), encoded by A0A0L8RAH6_SACEU.
- monolysocardiolipin (1-16:0, 2-18:1, 4-18:1) + phosphatidylcholine (1-18:1, 2-18:1) → 1-acylglycerophosphocholine (18:1) + cardiolipin (1-16:0, 2-18:1, 3-18:1, 4-18:1) in the mitochondrial membrane. MLCL (1-16:0, 2-18:1, 4-18:1):PC (1-18:1, 2-18:1) acyltransferase, mitochondrial membrane (EC 2.3.1.23), encoded by A0A0L8RAH6_SACEU.
- 1-acylglycerophosphocholine (18:1) + cardiolipin (1-16:1, 2-18:1, 3-18:1, 4-18:1) → monolysocardiolipin (1-16:1, 2-18:1, 4-18:1) + phosphatidylcholine (1-18:1, 2-18:1) in the mitochondrial membrane. MLCL (1-16:1, 2-18:1, 4-18:1):PC (1-18:1, 2-18:1) acyltransferase, mitochondrial membrane (reversible) (EC 2.3.1.23), encoded by A0A0L8RAH6_SACEU.
- monolysocardiolipin (1-16:1, 2-18:1, 4-18:1) + phosphatidylcholine (1-18:1, 2-18:1) → 1-acylglycerophosphocholine (18:1) + cardiolipin (1-16:1, 2-18:1, 3-18:1, 4-18:1) in the mitochondrial membrane. MLCL (1-16:1, 2-18:1, 4-18:1):PC (1-18:1, 2-18:1) acyltransferase, mitochondrial membrane (EC 2.3.1.23), encoded by A0A0L8RAH6_SACEU.
- 1-acylglycerophosphocholine (16:0) + cardiolipin (1-16:1, 2-18:1, 3-18:1, 4-18:1) → monolysocardiolipin (1-16:1, 2-18:1, 4-18:1) + phosphatidylcholine (1-16:0, 2-18:1) in the mitochondrial membrane. MLCL (1-16:1, 2-18:1, 4-18:1):PC (1-16:0, 2-18:1) acyltransferase, mitochondrial membrane (reversible) (EC 2.3.1.23), encoded by A0A0L8RAH6_SACEU.
- 1-acylglycerophosphocholine (16:1) + cardiolipin (1-16:1, 2-18:1, 3-18:1, 4-18:1) → monolysocardiolipin (1-16:1, 2-18:1, 4-18:1) + phosphatidylcholine (1-16:1, 2-18:1) in the mitochondrial membrane. MLCL (1-16:1, 2-18:1, 4-18:1):PC (1-16:1, 2-18:1) acyltransferase, mitochondrial membrane (reversible) (EC 2.3.1.23), encoded by A0A0L8RAH6_SACEU.
- 1-acylglycerophosphocholine (18:0) + cardiolipin (1-16:1, 2-18:1, 3-18:1, 4-18:1) → monolysocardiolipin (1-16:1, 2-18:1, 4-18:1) + phosphatidylcholine (1-18:0, 2-18:1) in the mitochondrial membrane. MLCL (1-16:1, 2-18:1, 4-18:1):PC (1-18:0, 2-18:1) acyltransferase, mitochondrial membrane (reversible) (EC 2.3.1.23), encoded by A0A0L8RAH6_SACEU.
- 1-acylglycerophosphocholine (18:0) + cardiolipin (1-16:0, 2-18:1, 3-18:1, 4-18:1) → monolysocardiolipin (1-16:0, 2-18:1, 4-18:1) + phosphatidylcholine (1-18:0, 2-18:1) in the mitochondrial membrane. MLCL (1-16:0, 2-18:1, 4-18:1):PC (1-18:0, 2-18:1) acyltransferase, mitochondrial membrane (reversible) (EC 2.3.1.23), encoded by A0A0L8RAH6_SACEU.
- H2O + cardiolipin (1-16:0, 2-16:1, 3-16:0, 4-16:1) → H+ + palmitate + monolysocardiolipin (1-16:0, 2-16:1, 4-16:1) in the mitochondrial membrane. CL (1-16:0, 2-16:1, 3-16:0, 4-16:1) phospholipase (3-position), mitochondrial membrane (EC 3.5.1.-), encoded by A0A0L8RJS3_SACEU.
- CDP-diacylglycerol (1-16:1, 2-16:1) + phosphatidylglycerol (1-16:0, 2-16:1) → H+ + CMP + cardiolipin (1-16:1, 2-16:1, 3-16:0, 4-16:1) in the mitochondrial membrane. CL synthase (1-16:1, 2-16:1, 3-16:0, 4-16:1), mitochondrial membrane (EC 2.7.8.41), encoded by A0A0L8RLC4_SACEU.
- CDP-diacylglycerol (1-18:0, 2-16:1) + phosphatidylglycerol (1-16:0, 2-16:1) → H+ + CMP + cardiolipin (1-18:0, 2-16:1, 3-16:0, 4-16:1) in the mitochondrial membrane. CL synthase (1-18:0, 2-16:1, 3-16:0, 4-16:1), mitochondrial membrane (EC 2.7.8.41), encoded by A0A0L8RLC4_SACEU.
- H2O + cardiolipin (1-18:0, 2-16:1, 3-16:0, 4-16:1) → H+ + monolysocardiolipin (2-16:1, 3-16:0, 4-16:1) + stearate in the mitochondrial membrane. CL (1-18:0, 2-16:1, 3-16:0, 4-16:1) phospholipase (1-position), mitochondrial membrane (EC 3.5.1.-), encoded by A0A0L8RJS3_SACEU.
- H2O + cardiolipin (1-18:0, 2-16:1, 3-16:0, 4-16:1) → H+ + palmitate + monolysocardiolipin (1-18:0, 2-16:1, 4-16:1) in the mitochondrial membrane. CL (1-18:0, 2-16:1, 3-16:0, 4-16:1) phospholipase (3-position), mitochondrial membrane (EC 3.5.1.-), encoded by A0A0L8RJS3_SACEU.
- CDP-diacylglycerol (1-18:1, 2-16:1) + phosphatidylglycerol (1-16:0, 2-16:1) → H+ + CMP + cardiolipin (1-18:1, 2-16:1, 3-16:0, 4-16:1) in the mitochondrial membrane. CL synthase (1-18:1, 2-16:1, 3-16:0, 4-16:1), mitochondrial membrane (EC 2.7.8.41), encoded by A0A0L8RLC4_SACEU.
- CDP-diacylglycerol (1-16:0, 2-18:1) + phosphatidylglycerol (1-16:0, 2-16:1) → H+ + CMP + cardiolipin (1-16:0, 2-18:1, 3-16:0, 4-16:1) in the mitochondrial membrane. CL synthase (1-16:0, 2-18:1, 3-16:0, 4-16:1), mitochondrial membrane (EC 2.7.8.41), encoded by A0A0L8RLC4_SACEU.
- H2O + cardiolipin (1-16:0, 2-18:1, 3-16:0, 4-16:1) → H+ + palmitate + monolysocardiolipin (2-18:1, 3-16:0, 4-16:1) in the mitochondrial membrane. CL (1-16:0, 2-18:1, 3-16:0, 4-16:1) phospholipase (1-position), mitochondrial membrane (EC 3.5.1.-), encoded by A0A0L8RJS3_SACEU.
- H2O + cardiolipin (1-16:0, 2-18:1, 3-16:0, 4-16:1) → H+ + palmitate + monolysocardiolipin (1-16:0, 2-18:1, 4-16:1) in the mitochondrial membrane. CL (1-16:0, 2-18:1, 3-16:0, 4-16:1) phospholipase (3-position), mitochondrial membrane (EC 3.5.1.-), encoded by A0A0L8RJS3_SACEU.
- CDP-diacylglycerol (1-16:1, 2-18:1) + phosphatidylglycerol (1-16:0, 2-16:1) → H+ + CMP + cardiolipin (1-16:1, 2-18:1, 3-16:0, 4-16:1) in the mitochondrial membrane. CL synthase (1-16:1, 2-18:1, 3-16:0, 4-16:1), mitochondrial membrane (EC 2.7.8.41), encoded by A0A0L8RLC4_SACEU.
- H2O + phosphatidylglycerol (1-16:0, 2-16:1) → H+ + glycerol 3-phosphate + diglyceride (1-16:0, 2-16:1) in the mitochondrial membrane. PG phospholipase C (1-16:0, 2-16:1), mitochondrial membrane (EC 3.1.4.-), encoded by A0A0L8RA91_SACEU.
- CDP-diacylglycerol (1-16:1, 2-16:1) + glycerol 3-phosphate → H+ + CMP + 3-(3-sn-phosphatidyl)-sn-glycerol 1-phosphate (1-16:1, 2-16:1) in the mitochondrial membrane. phosphatidylglycerolphosphate synthase (1-16:1, 2-16:1), mitochondrial membrane (EC 2.7.8.5), encoded by A0A0L8RN04_SACEU.
- 3-(3-sn-phosphatidyl)-sn-glycerol 1-phosphate (1-16:1, 2-16:1) + H2O → phosphate + phosphatidylglycerol (1-16:1, 2-16:1) in the mitochondrial membrane. PGP phosphatase (1-16:1, 2-16:1), mitochondrial membrane (EC 3.1.3.27), encoded by A0A0L8RIA7_SACEU.
- CDP-diacylglycerol (1-16:0, 2-16:1) + phosphatidylglycerol (1-16:1, 2-16:1) → H+ + CMP + cardiolipin (1-16:0, 2-16:1, 3-16:1, 4-16:1) in the mitochondrial membrane. CL synthase (1-16:0, 2-16:1, 3-16:1, 4-16:1), mitochondrial membrane (EC 2.7.8.41), encoded by A0A0L8RLC4_SACEU.
- CDP-diacylglycerol (1-16:1, 2-16:1) + phosphatidylglycerol (1-16:1, 2-16:1) → H+ + CMP + cardiolipin (1-16:1, 2-16:1, 3-16:1, 4-16:1) in the mitochondrial membrane. CL synthase (1-16:1, 2-16:1, 3-16:1, 4-16:1), mitochondrial membrane (EC 2.7.8.41), encoded by A0A0L8RLC4_SACEU.
- CDP-diacylglycerol (1-18:0, 2-16:1) + phosphatidylglycerol (1-16:1, 2-16:1) → H+ + CMP + cardiolipin (1-18:0, 2-16:1, 3-16:1, 4-16:1) in the mitochondrial membrane. CL synthase (1-18:0, 2-16:1, 3-16:1, 4-16:1), mitochondrial membrane (EC 2.7.8.41), encoded by A0A0L8RLC4_SACEU.
- CDP-diacylglycerol (1-18:1, 2-16:1) + phosphatidylglycerol (1-16:1, 2-16:1) → H+ + CMP + cardiolipin (1-18:1, 2-16:1, 3-16:1, 4-16:1) in the mitochondrial membrane. CL synthase (1-18:1, 2-16:1, 3-16:1, 4-16:1), mitochondrial membrane (EC 2.7.8.41), encoded by A0A0L8RLC4_SACEU.
- CDP-diacylglycerol (1-16:0, 2-18:1) + phosphatidylglycerol (1-16:1, 2-16:1) → H+ + CMP + cardiolipin (1-16:0, 2-18:1, 3-16:1, 4-16:1) in the mitochondrial membrane. CL synthase (1-16:0, 2-18:1, 3-16:1, 4-16:1), mitochondrial membrane (EC 2.7.8.41), encoded by A0A0L8RLC4_SACEU.
- CDP-diacylglycerol (1-16:1, 2-18:1) + phosphatidylglycerol (1-16:1, 2-16:1) → H+ + CMP + cardiolipin (1-16:1, 2-18:1, 3-16:1, 4-16:1) in the mitochondrial membrane. CL synthase (1-16:1, 2-18:1, 3-16:1, 4-16:1), mitochondrial membrane (EC 2.7.8.41), encoded by A0A0L8RLC4_SACEU.
- H2O + phosphatidylglycerol (1-16:1, 2-16:1) → H+ + glycerol 3-phosphate + diglyceride (1-16:1, 2-16:1) in the mitochondrial membrane. PG phospholipase C (1-16:1, 2-16:1), mitochondrial membrane (EC 3.1.4.-), encoded by A0A0L8RA91_SACEU.
- CDP-diacylglycerol (1-18:0, 2-16:1) + glycerol 3-phosphate → H+ + CMP + 3-(3-sn-phosphatidyl)-sn-glycerol 1-phosphate (1-18:0, 2-16:1) in the mitochondrial membrane. phosphatidylglycerolphosphate synthase (1-18:0, 2-16:1), mitochondrial membrane (EC 2.7.8.5), encoded by A0A0L8RN04_SACEU.
- 3-(3-sn-phosphatidyl)-sn-glycerol 1-phosphate (1-18:0, 2-16:1) + H2O → phosphate + phosphatidylglycerol (1-18:0, 2-16:1) in the mitochondrial membrane. PGP phosphatase (1-18:0, 2-16:1), mitochondrial membrane (EC 3.1.3.27), encoded by A0A0L8RIA7_SACEU.
- CDP-diacylglycerol (1-16:0, 2-16:1) + phosphatidylglycerol (1-18:0, 2-16:1) → H+ + CMP + cardiolipin (1-16:0, 2-16:1, 3-18:0, 4-16:1) in the mitochondrial membrane. CL synthase (1-16:0, 2-16:1, 3-18:0, 4-16:1), mitochondrial membrane (EC 2.7.8.41), encoded by A0A0L8RLC4_SACEU.
- H2O + cardiolipin (1-16:0, 2-16:1, 3-18:0, 4-16:1) → H+ + palmitate + monolysocardiolipin (2-16:1, 3-18:0, 4-16:1) in the mitochondrial membrane. CL (1-16:0, 2-16:1, 3-18:0, 4-16:1) phospholipase (1-position), mitochondrial membrane (EC 3.5.1.-), encoded by A0A0L8RJS3_SACEU.
- H2O + cardiolipin (1-16:0, 2-16:1, 3-18:0, 4-16:1) → H+ + stearate + monolysocardiolipin (1-16:0, 2-16:1, 4-16:1) in the mitochondrial membrane. CL (1-16:0, 2-16:1, 3-18:0, 4-16:1) phospholipase (3-position), mitochondrial membrane (EC 3.5.1.-), encoded by A0A0L8RJS3_SACEU.
- CDP-diacylglycerol (1-16:1, 2-16:1) + phosphatidylglycerol (1-18:0, 2-16:1) → H+ + CMP + cardiolipin (1-16:1, 2-16:1, 3-18:0, 4-16:1) in the mitochondrial membrane. CL synthase (1-16:1, 2-16:1, 3-18:0, 4-16:1), mitochondrial membrane (EC 2.7.8.41), encoded by A0A0L8RLC4_SACEU.
- CDP-diacylglycerol (1-18:0, 2-16:1) + phosphatidylglycerol (1-18:0, 2-16:1) → H+ + CMP + cardiolipin (1-18:0, 2-16:1, 3-18:0, 4-16:1) in the mitochondrial membrane. CL synthase (1-18:0, 2-16:1, 3-18:0, 4-16:1), mitochondrial membrane (EC 2.7.8.41), encoded by A0A0L8RLC4_SACEU.
- H2O + cardiolipin (1-18:0, 2-16:1, 3-18:0, 4-16:1) → H+ + monolysocardiolipin (2-16:1, 3-18:0, 4-16:1) + stearate in the mitochondrial membrane. CL (1-18:0, 2-16:1, 3-18:0, 4-16:1) phospholipase (1-position), mitochondrial membrane (EC 3.5.1.-), encoded by A0A0L8RJS3_SACEU.
- H2O + cardiolipin (1-18:0, 2-16:1, 3-18:0, 4-16:1) → H+ + stearate + monolysocardiolipin (1-18:0, 2-16:1, 4-16:1) in the mitochondrial membrane. CL (1-18:0, 2-16:1, 3-18:0, 4-16:1) phospholipase (3-position), mitochondrial membrane (EC 3.5.1.-), encoded by A0A0L8RJS3_SACEU.
- CDP-diacylglycerol (1-18:1, 2-16:1) + phosphatidylglycerol (1-18:0, 2-16:1) → H+ + CMP + cardiolipin (1-18:1, 2-16:1, 3-18:0, 4-16:1) in the mitochondrial membrane. CL synthase (1-18:1, 2-16:1, 3-18:0, 4-16:1), mitochondrial membrane (EC 2.7.8.41), encoded by A0A0L8RLC4_SACEU.
- CDP-diacylglycerol (1-16:0, 2-18:1) + phosphatidylglycerol (1-18:0, 2-16:1) → H+ + CMP + cardiolipin (1-16:0, 2-18:1, 3-18:0, 4-16:1) in the mitochondrial membrane. CL synthase (1-16:0, 2-18:1, 3-18:0, 4-16:1), mitochondrial membrane (EC 2.7.8.41), encoded by A0A0L8RLC4_SACEU.
- H2O + cardiolipin (1-16:0, 2-18:1, 3-18:0, 4-16:1) → H+ + palmitate + monolysocardiolipin (2-18:1, 3-18:0, 4-16:1) in the mitochondrial membrane. CL (1-16:0, 2-18:1, 3-18:0, 4-16:1) phospholipase (1-position), mitochondrial membrane (EC 3.5.1.-), encoded by A0A0L8RJS3_SACEU.
- H2O + cardiolipin (1-16:0, 2-18:1, 3-18:0, 4-16:1) → H+ + stearate + monolysocardiolipin (1-16:0, 2-18:1, 4-16:1) in the mitochondrial membrane. CL (1-16:0, 2-18:1, 3-18:0, 4-16:1) phospholipase (3-position), mitochondrial membrane (EC 3.5.1.-), encoded by A0A0L8RJS3_SACEU.
- CDP-diacylglycerol (1-16:1, 2-18:1) + phosphatidylglycerol (1-18:0, 2-16:1) → H+ + CMP + cardiolipin (1-16:1, 2-18:1, 3-18:0, 4-16:1) in the mitochondrial membrane. CL synthase (1-16:1, 2-18:1, 3-18:0, 4-16:1), mitochondrial membrane (EC 2.7.8.41), encoded by A0A0L8RLC4_SACEU.
- H2O + phosphatidylglycerol (1-18:0, 2-16:1) → H+ + glycerol 3-phosphate + diglyceride (1-18:0, 2-16:1) in the mitochondrial membrane. PG phospholipase C (1-18:0, 2-16:1), mitochondrial membrane (EC 3.1.4.-), encoded by A0A0L8RA91_SACEU.
- CDP-diacylglycerol (1-18:1, 2-16:1) + glycerol 3-phosphate → H+ + CMP + 3-(3-sn-phosphatidyl)-sn-glycerol 1-phosphate (1-18:1, 2-16:1) in the mitochondrial membrane. phosphatidylglycerolphosphate synthase (1-18:1, 2-16:1), mitochondrial membrane (EC 2.7.8.5), encoded by A0A0L8RN04_SACEU.
- 3-(3-sn-phosphatidyl)-sn-glycerol 1-phosphate (1-18:1, 2-16:1) + H2O → phosphate + phosphatidylglycerol (1-18:1, 2-16:1) in the mitochondrial membrane. PGP phosphatase (1-18:1, 2-16:1), mitochondrial membrane (EC 3.1.3.27), encoded by A0A0L8RIA7_SACEU.
- CDP-diacylglycerol (1-16:0, 2-16:1) + phosphatidylglycerol (1-18:1, 2-16:1) → H+ + CMP + cardiolipin (1-16:0, 2-16:1, 3-18:1, 4-16:1) in the mitochondrial membrane. CL synthase (1-16:0, 2-16:1, 3-18:1, 4-16:1), mitochondrial membrane (EC 2.7.8.41), encoded by A0A0L8RLC4_SACEU.
- CDP-diacylglycerol (1-16:1, 2-16:1) + phosphatidylglycerol (1-18:1, 2-16:1) → H+ + CMP + cardiolipin (1-16:1, 2-16:1, 3-18:1, 4-16:1) in the mitochondrial membrane. CL synthase (1-16:1, 2-16:1, 3-18:1, 4-16:1), mitochondrial membrane (EC 2.7.8.41), encoded by A0A0L8RLC4_SACEU.
- CDP-diacylglycerol (1-18:0, 2-16:1) + phosphatidylglycerol (1-18:1, 2-16:1) → H+ + CMP + cardiolipin (1-18:0, 2-16:1, 3-18:1, 4-16:1) in the mitochondrial membrane. CL synthase (1-18:0, 2-16:1, 3-18:1, 4-16:1), mitochondrial membrane (EC 2.7.8.41), encoded by A0A0L8RLC4_SACEU.
- CDP-diacylglycerol (1-18:1, 2-16:1) + phosphatidylglycerol (1-18:1, 2-16:1) → H+ + CMP + cardiolipin (1-18:1, 2-16:1, 3-18:1, 4-16:1) in the mitochondrial membrane. CL synthase (1-18:1, 2-16:1, 3-18:1, 4-16:1), mitochondrial membrane (EC 2.7.8.41), encoded by A0A0L8RLC4_SACEU.
- CDP-diacylglycerol (1-16:0, 2-18:1) + phosphatidylglycerol (1-18:1, 2-16:1) → H+ + CMP + cardiolipin (1-16:0, 2-18:1, 3-18:1, 4-16:1) in the mitochondrial membrane. CL synthase (1-16:0, 2-18:1, 3-18:1, 4-16:1), mitochondrial membrane (EC 2.7.8.41), encoded by A0A0L8RLC4_SACEU.
- CDP-diacylglycerol (1-16:1, 2-18:1) + phosphatidylglycerol (1-18:1, 2-16:1) → H+ + CMP + cardiolipin (1-16:1, 2-18:1, 3-18:1, 4-16:1) in the mitochondrial membrane. CL synthase (1-16:1, 2-18:1, 3-18:1, 4-16:1), mitochondrial membrane (EC 2.7.8.41), encoded by A0A0L8RLC4_SACEU.
- H2O + phosphatidylglycerol (1-18:1, 2-16:1) → H+ + glycerol 3-phosphate + diglyceride (1-18:1, 2-16:1) in the mitochondrial membrane. PG phospholipase C (1-18:1, 2-16:1), mitochondrial membrane (EC 3.1.4.-), encoded by A0A0L8RA91_SACEU.
- CDP-diacylglycerol (1-16:0, 2-18:1) + glycerol 3-phosphate → H+ + CMP + 3-(3-sn-phosphatidyl)-sn-glycerol 1-phosphate (1-16:0, 2-18:1) in the mitochondrial membrane. phosphatidylglycerolphosphate synthase (1-16:0, 2-18:1), mitochondrial membrane (EC 2.7.8.5), encoded by A0A0L8RN04_SACEU.
- 3-(3-sn-phosphatidyl)-sn-glycerol 1-phosphate (1-16:0, 2-18:1) + H2O → phosphate + phosphatidylglycerol (1-16:0, 2-18:1) in the mitochondrial membrane. PGP phosphatase (1-16:0, 2-18:1), mitochondrial membrane (EC 3.1.3.27), encoded by A0A0L8RIA7_SACEU.
- CDP-diacylglycerol (1-16:0, 2-16:1) + phosphatidylglycerol (1-16:0, 2-18:1) → H+ + CMP + cardiolipin (1-16:0, 2-16:1, 3-16:0, 4-18:1) in the mitochondrial membrane. CL synthase (1-16:0, 2-16:1, 3-16:0, 4-18:1), mitochondrial membrane (EC 2.7.8.41), encoded by A0A0L8RLC4_SACEU.
- H2O + cardiolipin (1-16:0, 2-16:1, 3-16:0, 4-18:1) → H+ + palmitate + monolysocardiolipin (2-16:1, 3-16:0, 4-18:1) in the mitochondrial membrane. CL (1-16:0, 2-16:1, 3-16:0, 4-18:1) phospholipase (1-position), mitochondrial membrane (EC 3.5.1.-), encoded by A0A0L8RJS3_SACEU.
- H2O + cardiolipin (1-16:0, 2-16:1, 3-16:0, 4-18:1) → H+ + palmitate + monolysocardiolipin (1-16:0, 2-16:1, 4-18:1) in the mitochondrial membrane. CL (1-16:0, 2-16:1, 3-16:0, 4-18:1) phospholipase (3-position), mitochondrial membrane (EC 3.5.1.-), encoded by A0A0L8RJS3_SACEU.
- CDP-diacylglycerol (1-16:1, 2-16:1) + phosphatidylglycerol (1-16:0, 2-18:1) → H+ + CMP + cardiolipin (1-16:1, 2-16:1, 3-16:0, 4-18:1) in the mitochondrial membrane. CL synthase (1-16:1, 2-16:1, 3-16:0, 4-18:1), mitochondrial membrane (EC 2.7.8.41), encoded by A0A0L8RLC4_SACEU.
- CDP-diacylglycerol (1-18:0, 2-16:1) + phosphatidylglycerol (1-16:0, 2-18:1) → H+ + CMP + cardiolipin (1-18:0, 2-16:1, 3-16:0, 4-18:1) in the mitochondrial membrane. CL synthase (1-18:0, 2-16:1, 3-16:0, 4-18:1), mitochondrial membrane (EC 2.7.8.41), encoded by A0A0L8RLC4_SACEU.
- H2O + cardiolipin (1-18:0, 2-16:1, 3-16:0, 4-18:1) → H+ + monolysocardiolipin (2-16:1, 3-16:0, 4-18:1) + stearate in the mitochondrial membrane. CL (1-18:0, 2-16:1, 3-16:0, 4-18:1) phospholipase (1-position), mitochondrial membrane (EC 3.5.1.-), encoded by A0A0L8RJS3_SACEU.
- H2O + cardiolipin (1-18:0, 2-16:1, 3-16:0, 4-18:1) → H+ + palmitate + monolysocardiolipin (1-18:0, 2-16:1, 4-18:1) in the mitochondrial membrane. CL (1-18:0, 2-16:1, 3-16:0, 4-18:1) phospholipase (3-position), mitochondrial membrane (EC 3.5.1.-), encoded by A0A0L8RJS3_SACEU.
- CDP-diacylglycerol (1-18:1, 2-16:1) + phosphatidylglycerol (1-16:0, 2-18:1) → H+ + CMP + cardiolipin (1-18:1, 2-16:1, 3-16:0, 4-18:1) in the mitochondrial membrane. CL synthase (1-18:1, 2-16:1, 3-16:0, 4-18:1), mitochondrial membrane (EC 2.7.8.41), encoded by A0A0L8RLC4_SACEU.
- CDP-diacylglycerol (1-16:0, 2-18:1) + phosphatidylglycerol (1-16:0, 2-18:1) → H+ + CMP + cardiolipin (1-16:0, 2-18:1, 3-16:0, 4-18:1) in the mitochondrial membrane. CL synthase (1-16:0, 2-18:1, 3-16:0, 4-18:1), mitochondrial membrane (EC 2.7.8.41), encoded by A0A0L8RLC4_SACEU.
- H2O + cardiolipin (1-16:0, 2-18:1, 3-16:0, 4-18:1) → H+ + palmitate + monolysocardiolipin (2-18:1, 3-16:0, 4-18:1) in the mitochondrial membrane. CL (1-16:0, 2-18:1, 3-16:0, 4-18:1) phospholipase (1-position), mitochondrial membrane (EC 3.5.1.-), encoded by A0A0L8RJS3_SACEU.
- H2O + cardiolipin (1-16:0, 2-18:1, 3-16:0, 4-18:1) → H+ + palmitate + monolysocardiolipin (1-16:0, 2-18:1, 4-18:1) in the mitochondrial membrane. CL (1-16:0, 2-18:1, 3-16:0, 4-18:1) phospholipase (3-position), mitochondrial membrane (EC 3.5.1.-), encoded by A0A0L8RJS3_SACEU.
- CDP-diacylglycerol (1-16:1, 2-18:1) + phosphatidylglycerol (1-16:0, 2-18:1) → H+ + CMP + cardiolipin (1-16:1, 2-18:1, 3-16:0, 4-18:1) in the mitochondrial membrane. CL synthase (1-16:1, 2-18:1, 3-16:0, 4-18:1), mitochondrial membrane (EC 2.7.8.41), encoded by A0A0L8RLC4_SACEU.
- H2O + phosphatidylglycerol (1-16:0, 2-18:1) → H+ + glycerol 3-phosphate + diglyceride (1-16:0, 2-18:1) in the mitochondrial membrane. PG phospholipase C (1-16:0, 2-18:1), mitochondrial membrane (EC 3.1.4.-), encoded by A0A0L8RA91_SACEU.
- CDP-diacylglycerol (1-16:1, 2-18:1) + glycerol 3-phosphate → H+ + CMP + 3-(3-sn-phosphatidyl)-sn-glycerol 1-phosphate (1-16:1, 2-18:1) in the mitochondrial membrane. phosphatidylglycerolphosphate synthase (1-16:1, 2-18:1), mitochondrial membrane (EC 2.7.8.5), encoded by A0A0L8RN04_SACEU.
- 3-(3-sn-phosphatidyl)-sn-glycerol 1-phosphate (1-16:1, 2-18:1) + H2O → phosphate + phosphatidylglycerol (1-16:1, 2-18:1) in the mitochondrial membrane. PGP phosphatase (1-16:1, 2-18:1), mitochondrial membrane (EC 3.1.3.27), encoded by A0A0L8RIA7_SACEU.
- CDP-diacylglycerol (1-16:0, 2-16:1) + phosphatidylglycerol (1-16:1, 2-18:1) → H+ + CMP + cardiolipin (1-16:0, 2-16:1, 3-16:1, 4-18:1) in the mitochondrial membrane. CL synthase (1-16:0, 2-16:1, 3-16:1, 4-18:1), mitochondrial membrane (EC 2.7.8.41), encoded by A0A0L8RLC4_SACEU.
- CDP-diacylglycerol (1-16:1, 2-16:1) + phosphatidylglycerol (1-16:1, 2-18:1) → H+ + CMP + cardiolipin (1-16:1, 2-16:1, 3-16:1, 4-18:1) in the mitochondrial membrane. CL synthase (1-16:1, 2-16:1, 3-16:1, 4-18:1), mitochondrial membrane (EC 2.7.8.41), encoded by A0A0L8RLC4_SACEU.
- CDP-diacylglycerol (1-18:0, 2-16:1) + phosphatidylglycerol (1-16:1, 2-18:1) → H+ + CMP + cardiolipin (1-18:0, 2-16:1, 3-16:1, 4-18:1) in the mitochondrial membrane. CL synthase (1-18:0, 2-16:1, 3-16:1, 4-18:1), mitochondrial membrane (EC 2.7.8.41), encoded by A0A0L8RLC4_SACEU.
- CDP-diacylglycerol (1-18:1, 2-16:1) + phosphatidylglycerol (1-16:1, 2-18:1) → H+ + CMP + cardiolipin (1-18:1, 2-16:1, 3-16:1, 4-18:1) in the mitochondrial membrane. CL synthase (1-18:1, 2-16:1, 3-16:1, 4-18:1), mitochondrial membrane (EC 2.7.8.41), encoded by A0A0L8RLC4_SACEU.
- CDP-diacylglycerol (1-16:0, 2-18:1) + phosphatidylglycerol (1-16:1, 2-18:1) → H+ + CMP + cardiolipin (1-16:0, 2-18:1, 3-16:1, 4-18:1) in the mitochondrial membrane. CL synthase (1-16:0, 2-18:1, 3-16:1, 4-18:1), mitochondrial membrane (EC 2.7.8.41), encoded by A0A0L8RLC4_SACEU.
- CDP-diacylglycerol (1-16:1, 2-18:1) + phosphatidylglycerol (1-16:1, 2-18:1) → H+ + CMP + cardiolipin (1-16:1, 2-18:1, 3-16:1, 4-18:1) in the mitochondrial membrane. CL synthase (1-16:1, 2-18:1, 3-16:1, 4-18:1), mitochondrial membrane (EC 2.7.8.41), encoded by A0A0L8RLC4_SACEU.
- H2O + phosphatidylglycerol (1-16:1, 2-18:1) → H+ + glycerol 3-phosphate + diglyceride (1-16:1, 2-18:1) in the mitochondrial membrane. PG phospholipase C (1-16:1, 2-18:1), mitochondrial membrane (EC 3.1.4.-), encoded by A0A0L8RA91_SACEU.
- phosphatidate (1-16:0, 2-16:1) [mitochondrial membrane] + CTP [mitochondrial membrane] + H+ [mitochondrial membrane] + 3.1141e-05 prot_A0A0L8RNI6 [cytoplasm] → diphosphate [mitochondrial membrane] + CDP-diacylglycerol (1-16:0, 2-16:1) [mitochondrial membrane]. CDP-diacylglycerol synthase (1-16:0, 2-16:1), mitochondrial membrane (No1), encoded by A0A0L8RNI6_SACEU.
- diphosphate [mitochondrial membrane] + CDP-diacylglycerol (1-16:0, 2-16:1) [mitochondrial membrane] + 3.1141e-05 prot_A0A0L8RNI6 [cytoplasm] → phosphatidate (1-16:0, 2-16:1) [mitochondrial membrane] + CTP [mitochondrial membrane] + H+ [mitochondrial membrane]. CDP-diacylglycerol synthase (1-16:0, 2-16:1), mitochondrial membrane (reversible) (No1), encoded by A0A0L8RNI6_SACEU.
- CTP [mitochondrial membrane] + H+ [mitochondrial membrane] + phosphatidate (1-16:1, 2-16:1) [mitochondrial membrane] + 3.1141e-05 prot_A0A0L8RNI6 [cytoplasm] → diphosphate [mitochondrial membrane] + CDP-diacylglycerol (1-16:1, 2-16:1) [mitochondrial membrane]. CDP-diacylglycerol synthase (1-16:1, 2-16:1), mitochondrial membrane (No1), encoded by A0A0L8RNI6_SACEU.
- diphosphate [mitochondrial membrane] + CDP-diacylglycerol (1-16:1, 2-16:1) [mitochondrial membrane] + 3.1141e-05 prot_A0A0L8RNI6 [cytoplasm] → CTP [mitochondrial membrane] + H+ [mitochondrial membrane] + phosphatidate (1-16:1, 2-16:1) [mitochondrial membrane]. CDP-diacylglycerol synthase (1-16:1, 2-16:1), mitochondrial membrane (reversible) (No1), encoded by A0A0L8RNI6_SACEU.
- CTP [mitochondrial membrane] + H+ [mitochondrial membrane] + phosphatidate (1-18:0, 2-16:1) [mitochondrial membrane] + 3.1141e-05 prot_A0A0L8RNI6 [cytoplasm] → diphosphate [mitochondrial membrane] + CDP-diacylglycerol (1-18:0, 2-16:1) [mitochondrial membrane]. CDP-diacylglycerol synthase (1-18:0, 2-16:1), mitochondrial membrane (No1), encoded by A0A0L8RNI6_SACEU.
- diphosphate [mitochondrial membrane] + CDP-diacylglycerol (1-18:0, 2-16:1) [mitochondrial membrane] + 3.1141e-05 prot_A0A0L8RNI6 [cytoplasm] → CTP [mitochondrial membrane] + H+ [mitochondrial membrane] + phosphatidate (1-18:0, 2-16:1) [mitochondrial membrane]. CDP-diacylglycerol synthase (1-18:0, 2-16:1), mitochondrial membrane (reversible) (No1), encoded by A0A0L8RNI6_SACEU.
- CTP [mitochondrial membrane] + H+ [mitochondrial membrane] + phosphatidate (1-18:1, 2-16:1) [mitochondrial membrane] + 3.1141e-05 prot_A0A0L8RNI6 [cytoplasm] → diphosphate [mitochondrial membrane] + CDP-diacylglycerol (1-18:1, 2-16:1) [mitochondrial membrane]. CDP-diacylglycerol synthase (1-18:1, 2-16:1), mitochondrial membrane (No1), encoded by A0A0L8RNI6_SACEU.
- diphosphate [mitochondrial membrane] + CDP-diacylglycerol (1-18:1, 2-16:1) [mitochondrial membrane] + 3.1141e-05 prot_A0A0L8RNI6 [cytoplasm] → CTP [mitochondrial membrane] + H+ [mitochondrial membrane] + phosphatidate (1-18:1, 2-16:1) [mitochondrial membrane]. CDP-diacylglycerol synthase (1-18:1, 2-16:1), mitochondrial membrane (reversible) (No1), encoded by A0A0L8RNI6_SACEU.
- CTP [mitochondrial membrane] + H+ [mitochondrial membrane] + phosphatidate (1-16:0, 2-18:1) [mitochondrial membrane] + 3.1141e-05 prot_A0A0L8RNI6 [cytoplasm] → diphosphate [mitochondrial membrane] + CDP-diacylglycerol (1-16:0, 2-18:1) [mitochondrial membrane]. CDP-diacylglycerol synthase (1-16:0, 2-18:1), mitochondrial membrane (No1), encoded by A0A0L8RNI6_SACEU.
- diphosphate [mitochondrial membrane] + CDP-diacylglycerol (1-16:0, 2-18:1) [mitochondrial membrane] + 3.1141e-05 prot_A0A0L8RNI6 [cytoplasm] → CTP [mitochondrial membrane] + H+ [mitochondrial membrane] + phosphatidate (1-16:0, 2-18:1) [mitochondrial membrane]. CDP-diacylglycerol synthase (1-16:0, 2-18:1), mitochondrial membrane (reversible) (No1), encoded by A0A0L8RNI6_SACEU.
- CTP [mitochondrial membrane] + H+ [mitochondrial membrane] + phosphatidate (1-16:1, 2-18:1) [mitochondrial membrane] + 3.1141e-05 prot_A0A0L8RNI6 [cytoplasm] → diphosphate [mitochondrial membrane] + CDP-diacylglycerol (1-16:1, 2-18:1) [mitochondrial membrane]. CDP-diacylglycerol synthase (1-16:1, 2-18:1), mitochondrial membrane (No1), encoded by A0A0L8RNI6_SACEU.
- diphosphate [mitochondrial membrane] + CDP-diacylglycerol (1-16:1, 2-18:1) [mitochondrial membrane] + 3.1141e-05 prot_A0A0L8RNI6 [cytoplasm] → CTP [mitochondrial membrane] + H+ [mitochondrial membrane] + phosphatidate (1-16:1, 2-18:1) [mitochondrial membrane]. CDP-diacylglycerol synthase (1-16:1, 2-18:1), mitochondrial membrane (reversible) (No1), encoded by A0A0L8RNI6_SACEU.